MapMan bin: Protein modification > phosphorylation > TKL protein kinase superfamily > G-Lectin protein kinase families
Species: Manihot esculenta
Database: MapMan bin assignment (MapMan store resource 540)
Identifier: 18.4.1.24
Parent bin: Protein modification > phosphorylation > TKL protein kinase superfamily
Child terms with annotated genes: Protein modification > phosphorylation > TKL protein kinase superfamily > G-Lectin protein kinase families > protein kinase (SD-1) (52); Protein modification > phosphorylation > TKL protein kinase superfamily > G-Lectin protein kinase families > protein kinase (SD-2) (27)

Protein modification > phosphorylation > TKL protein kinase superfamily > G-Lectin protein kinase families > protein kinase (SD-1) (52):
- LOC110599725 (G-type lectin S-receptor-like serine/threonine-protein kinase At4g27290)
- manes.11g007900
- LOC110612119 (G-type lectin S-receptor-like serine/threonine-protein kinase At4g27290)
- LOC110604565 (G-type lectin S-receptor-like serine/threonine-protein kinase RKS1)
- manes.06g011100
- LOC110602855 (uncharacterized LOC110602855)
- manes.s052600
- manes.16g018900
- LOC110612115 (G-type lectin S-receptor-like serine/threonine-protein kinase At4g27290)
- LOC110617184 (G-type lectin S-receptor-like serine/threonine-protein kinase At1g11410)
- LOC110605310 (G-type lectin S-receptor-like serine/threonine-protein kinase At4g27290)
- manes.s040300
- LOC110630507 (G-type lectin S-receptor-like serine/threonine-protein kinase At4g27290)
- LOC122721187 (G-type lectin S-receptor-like serine/threonine-protein kinase At4g27290)
- LOC110604854 (G-type lectin S-receptor-like serine/threonine-protein kinase At1g61370)
- LOC110617329 (G-type lectin S-receptor-like serine/threonine-protein kinase RKS1)
- LOC110630543 (G-type lectin S-receptor-like serine/threonine-protein kinase At4g03230)
- LOC110605309 (G-type lectin S-receptor-like serine/threonine-protein kinase At4g27290)
- manes.16g018300
- manes.s052500
- LOC110602250 (G-type lectin S-receptor-like serine/threonine-protein kinase At4g27290)
- LOC110602253 (G-type lectin S-receptor-like serine/threonine-protein kinase At4g27290)
- manes.s052400
- LOC110617179 (G-type lectin S-receptor-like serine/threonine-protein kinase RKS1)
- LOC110628577 (G-type lectin S-receptor-like serine/threonine-protein kinase At4g03230)
- LOC110605306 (G-type lectin S-receptor-like serine/threonine-protein kinase B120)
- manes.s039900
- LOC110617183 (G-type lectin S-receptor-like serine/threonine-protein kinase RKS1)
- LOC110603099 (uncharacterized LOC110603099)
- manes.16g019100
- LOC110604514 (G-type lectin S-receptor-like serine/threonine-protein kinase At4g27290)
- LOC110618245 (G-type lectin S-receptor-like serine/threonine-protein kinase RKS1)
- LOC110604564 (G-type lectin S-receptor-like serine/threonine-protein kinase At4g03230)
- LOC110630721 (G-type lectin S-receptor-like serine/threonine-protein kinase RKS1)
- manes.06g011900
- LOC110617180 (G-type lectin S-receptor-like serine/threonine-protein kinase RKS1)
- LOC110602854 (uncharacterized LOC110602854)
- manes.16g018500
- LOC110605041 (G-type lectin S-receptor-like serine/threonine-protein kinase At1g11410)
- manes.s040000
- manes.06g011200
- LOC110612113 (G-type lectin S-receptor-like serine/threonine-protein kinase At4g27290)
- LOC110602251 (G-type lectin S-receptor-like serine/threonine-protein kinase At4g27290)
- manes.s039700
- LOC110605308 (receptor-like serine/threonine-protein kinase SD1-8)
- manes.16g018600
- manes.03g119100
- LOC122721462 (G-type lectin S-receptor-like serine/threonine-protein kinase At4g03230)
- LOC110612118 (G-type lectin S-receptor-like serine/threonine-protein kinase At4g27290)
- manes.03g118000
- manes.s039800
- manes.06g011300

Protein modification > phosphorylation > TKL protein kinase superfamily > G-Lectin protein kinase families > protein kinase (SD-2) (27):
LOC110607014 LOC110624618 LOC110616861 LOC110603199 LOC110609361 LOC110617090 LOC110613551 LOC110606007 LOC110629967 LOC110631197 manes.06g028900 LOC110627556 LOC110622769 LOC110630351 LOC110622127 manes.15g107300 LOC110604983 LOC110618222 LOC110606352 LOC110620185 LOC110618309 LOC110605013 LOC110604825 manes.06g026500 LOC110608665
LOC110603738 LOC110608763
